MapMan bin: Lipid metabolism > glycerolipid biosynthesis > phosphatidate > endoplasmic reticulum phosphatidate biosynthesis
Species: Cenchrus purpureus
Database: MapMan bin assignment (PLAZA 5.0)
Identifier: 5.2.1.2
Parent bin: Lipid metabolism > glycerolipid biosynthesis > phosphatidate
Child terms with annotated genes: Lipid metabolism > glycerolipid biosynthesis > phosphatidate > endoplasmic reticulum phosphatidate biosynthesis > NAD-dependent glycerol-3-phosphate dehydrogenase (6); Lipid metabolism > glycerolipid biosynthesis > phosphatidate > endoplasmic reticulum phosphatidate biosynthesis > glycerol-3-phosphate acyltransferase (GPAT4-8) (8); Lipid metabolism > glycerolipid biosynthesis > phosphatidate > endoplasmic reticulum phosphatidate biosynthesis > glycerol-3-phosphate acyltransferase (GPAT9) (4); Lipid metabolism > glycerolipid biosynthesis > phosphatidate > endoplasmic reticulum phosphatidate biosynthesis > lysophosphatidate acyltransferase (LPAT) (12)

Lipid metabolism > glycerolipid biosynthesis > phosphatidate > endoplasmic reticulum phosphatidate biosynthesis > NAD-dependent glycerol-3-phosphate dehydrogenase (6):
GWHGAORA003420 GWHGAORA030251 GWHGAORA031269 GWHGAORA038412 GWHGAORA045168 GWHGAORA046196

Lipid metabolism > glycerolipid biosynthesis > phosphatidate > endoplasmic reticulum phosphatidate biosynthesis > glycerol-3-phosphate acyltransferase (GPAT4-8) (8):
- GWHGAORA038106
- GWHGAORA045490
- GWHGAORA038172
- GWHGAORA026342
- GWHGAORA019545
- GWHGAORA051032
- GWHGAORA003158
- GWHGAORA054607

Lipid metabolism > glycerolipid biosynthesis > phosphatidate > endoplasmic reticulum phosphatidate biosynthesis > glycerol-3-phosphate acyltransferase (GPAT9) (4):
- GWHGAORA048885
- GWHGAORA006792
- GWHGAORA040192
- GWHGAORA006880

Lipid metabolism > glycerolipid biosynthesis > phosphatidate > endoplasmic reticulum phosphatidate biosynthesis > lysophosphatidate acyltransferase (LPAT) (12):
GWHGAORA000979, GWHGAORA045053, GWHGAORA000201, GWHGAORA045047, GWHGAORA014053, GWHGAORA031376, GWHGAORA007211, GWHGAORA043298, GWHGAORA038460, GWHGAORA003482, GWHGAORA003489, GWHGAORA035238
